Ectoine biosynthesis in Gandjariella thermophila

Class: Amine and polyamine biosynthesis. Proteins placed by automatic annotation (unreviewed entries).

Sub-pathway: L-ectoine from L-aspartate 4-semialdehyde
Step 1 of 3: diaminobutyrate--2-oxoglutarate transaminase (EC 2.6.1.76). Genes: ectB (GTS_17410, A0A4D4J5U1)
  L-2,4-diaminobutanoate + 2-oxoglutarate = L-aspartate 4-semialdehyde + L-glutamate [RHEA:11160]
Step 2 of 3: diaminobutyrate acetyltransferase (EC 2.3.1.178). Genes: ectA (GTS_17400, A0A4D4J820)
  L-2,4-diaminobutanoate + acetyl-CoA = (2S)-4-acetamido-2-aminobutanoate + CoA + H(+) [RHEA:16901]
Step 3 of 3: ectoine synthase (EC 4.2.1.108). Genes: ectC (GTS_17420, A0A4D4J697)
  (2S)-4-acetamido-2-aminobutanoate = L-ectoine + H2O [RHEA:17281]
